Lipid IV(A) biosynthesis in Aquimarina intermedia

Class: Glycolipid biosynthesis. Proteins placed by automatic annotation (unreviewed entries).

Sub-pathway: lipid IV(A) from (3R)-3-hydroxytetradecanoyl-[acyl-carrier-protein] and UDP-N-acetyl-alpha-D-glucosamine
Step 2 of 6: UDP-3-O-acyl-N-acetylglucosamine deacetylase (EC 3.5.1.108); 3-hydroxyacyl-[acyl-carrier-protein] dehydratase (EC 4.2.1.59). Genes: lpxC (BD809_103101, A0A5S5C785)
  a UDP-3-O-[(3R)-3-hydroxyacyl]-N-acetyl-alpha-D-glucosamine + H2O = a UDP-3-O-[(3R)-3-hydroxyacyl]-alpha-D-glucosamine + acetate [RHEA:67816]
  a (3R)-hydroxyacyl-[ACP] = a (2E)-enoyl-[ACP] + H2O [RHEA:13097]
Step 6 of 6: tetraacyldisaccharide 4'-kinase (EC 2.7.1.130). Genes: lpxK (BD809_105187, A0A5S5C2S1)
  a lipid A disaccharide + ATP = a lipid IVA + ADP + H(+) [RHEA:67840]
